Glycine biosynthesis in Metamycoplasma orale

Class: Amino-acid biosynthesis. Proteins placed by automatic annotation (unreviewed entries).

Sub-pathway: glycine from L-serine
Step 1 of 1: glycine hydroxymethyltransferase (EC 2.1.2.1). Genes: glyA (NCTC10112_00436, A0A448ZX52)
  (6R)-5,10-methylene-5,6,7,8-tetrahydrofolate + glycine + H2O = (6S)-5,6,7,8-tetrahydrofolate + L-serine [RHEA:15481]
